D-ribose degradation in Vibrio xiamenensis

Class: Carbohydrate metabolism. Proteins placed by automatic annotation (unreviewed entries).

Sub-pathway: D-ribose 5-phosphate from beta-D-ribopyranose
Step 2 of 2: ribokinase (EC 2.7.1.15). Genes: rbsK (SAMN04488136_12010, A0A1G8DIE4)
  D-ribose + ATP = D-ribose 5-phosphate + ADP + H(+) [RHEA:13697]
